Organism: Demequina mangrovi. Proteins placed by automatic annotation (unreviewed entries).

Sub-pathway: L-glutamate 5-semialdehyde from L-glutamate
Step 1 of 2: glutamate 5-kinase (EC 2.7.2.11). Genes: proB (SAMN05421637_0660, A0A1H6V2U4)
  L-glutamate + ATP = L-glutamyl 5-phosphate + ADP [RHEA:14877]
Step 2 of 2: glutamate-5-semialdehyde dehydrogenase (EC 1.2.1.41). Genes: proA (SAMN05421637_0657, A0A1H6V2N8)
  L-glutamate 5-semialdehyde + phosphate + NADP(+) = L-glutamyl 5-phosphate + NADPH + H(+) [RHEA:19541]

Sub-pathway: L-proline from L-glutamate 5-semialdehyde
Step 1 of 1: pyrroline-5-carboxylate reductase (EC 1.5.1.2). Genes: proC (SAMN05421637_0752, A0A1H6VXQ1)
  L-proline + NAD(+) = (S)-1-pyrroline-5-carboxylate + NADH + 2 H(+) [RHEA:14105]
  L-proline + NADP(+) = (S)-1-pyrroline-5-carboxylate + NADPH + 2 H(+) [RHEA:14109]

Pathway: L-proline biosynthesis (amino-acid biosynthesis) in Demequina mangrovi.
